Pathway: Base excision repair - Chromobacterium haemolyticum
KEGG pathway chae03410
Organism: Chromobacterium haemolyticum (Prokaryotes > Bacteria > Betaproteobacteria > Chromobacterium)
Derived from the reference map by orthology, which does not show that the pathway is active here.
Class: Genetic Information Processing > Replication and repair

[Genes]
nth (CH06BL_14660): endonuclease III [K10773; EC 3.2.2.-, 4.2.99.18]
ung (CH06BL_46980): uracil-DNA glycosylase [K03648; EC 3.2.2.27]
mutY (CH06BL_06760): A/G-specific adenine glycosylase [K03575; EC 3.2.2.31]
mutM (CH06BL_39940): formamidopyrimidine-DNA glycosylase [K10563; EC 3.2.2.23, 4.2.99.18]
alkA (CH06BL_29460): 3-methyladenine DNA glycosylase 2 [K01247; EC 3.2.2.21]
CH06BL_27000: DNA-3-methyladenine glycosylase I [K01246; EC 3.2.2.20]
CH06BL_16130: DNA-deoxyinosine glycosylase [K03649; EC 3.2.2.28]
CH06BL_10540: hypothetical protein [K21929; EC 3.2.2.27]
exoA (CH06BL_03250): exodeoxyribonuclease [K01142; EC 3.1.11.2]
CH06BL_40380: exodeoxyribonuclease III [K01142; EC 3.1.11.2]
polA (CH06BL_41280): DNA polymerase I [K02335; EC 2.7.7.7]
recJ (CH06BL_20260): single-stranded-DNA-specific exonuclease RecJ [K07462; EC 3.1.-.-]
ligA (CH06BL_05880): DNA ligase [K01972; EC 6.5.1.2]
